Organism: Methylorubrum rhodinum. Proteins placed by automatic annotation (unreviewed entries).

Sub-pathway: CO(2) and NH(3) from urea (urease route)
Step 1 of 1: urease (EC 3.5.1.5). Genes: ureC (HNR00_001022, A0A840ZGI8), HNR00_001021 (A0A840ZHH6), ureC (HNR00_002661, A0A840ZL87), ureA (HNR00_002658, A0A840ZLY1)
  urea + 2 H2O + H(+) = hydrogencarbonate + 2 NH4(+) [RHEA:20557]

Pathway: urea degradation (nitrogen metabolism) in Methylorubrum rhodinum.
